# ABC transporters - Fusobacterium vincentii 3_1_36A2
KEGG pathway fnc02010
Organism: Fusobacterium vincentii 3_1_36A2 (Prokaryotes > Bacteria > Fusobacteriota > Fusobacterium)
Projected from a reference pathway through KEGG orthologs, so not all of it need apply to this organism.
Class: Environmental Information Processing > Membrane transport

[Interactions and regulation (reference wiring, genes placed by orthology)]
- Orthophosphoric monoester is linked to the complex of HMPREF0946_00582 [phnC] + HMPREF0946_00583 [phnE] + HMPREF0946_00581 [phnD] (relation type not given).
- Spermidine/Putrescine is linked to the complex of HMPREF0946_02079 [potA] + HMPREF0946_02080 [potB] + HMPREF0946_02081 [potC] + HMPREF0946_00652 [potD] (relation type not given).
- Fe3+ is linked to the complex of HMPREF0946_01006 [afuC]/HMPREF0946_00867 [afuC] + HMPREF0946_00866 [afuB]/HMPREF0946_01007 [afuB] + HMPREF0946_00868 [afuA]/HMPREF0946_01008 [afuA] (relation type not given).
- Lipoprotein is linked to the complex of HMPREF0946_00115 [lolD] + HMPREF0946_00114 [lolC_E_F] (relation type not given).
- L-Arginine/L-Lysine/L-Histidine is linked to the complex of HMPREF0946_00281 [artP] + HMPREF0946_00283 [artQ] + HMPREF0946_00282 [artR] (relation type not given).
- Lipopolysaccharide is linked to the complex of HMPREF0946_00181 [lptB] + HMPREF0946_00491 [lptG] + HMPREF0946_00492 [lptF] (relation type not given).
- Betaine/Choline/L-Proline is linked to the complex of HMPREF0946_02104 [opuA] + HMPREF0946_02105 [opuC] (relation type not given).
- L-Valine/L-Leucine/L-Isoleucine is linked to the complex of HMPREF0946_01049 [livF] + HMPREF0946_01050 [livG] + HMPREF0946_01051 [livM] + HMPREF0946_01052 [livH] + HMPREF0946_01053 [livK] (relation type not given).
- D-Methionine is linked to the complex of HMPREF0946_00140 [metN] + HMPREF0946_00139 [metI] + HMPREF0946_00138 [metQ] (relation type not given).
- Nickel(2+) is linked to the complex of HMPREF0946_01188 [nikE] + HMPREF0946_00373 [nikD]/HMPREF0946_01189 [nikD] + HMPREF0946_01190 [nikC]/HMPREF0946_00372 [nikC] + HMPREF0946_01191 [nikB]/HMPREF0946_00371 [nikB] + HMPREF0946_00375 [nikA]/HMPREF0946_01192 [nikA] (relation type not given).
- Zinc cation is linked to the complex of HMPREF0946_01380 [znuC] + HMPREF0946_01379 [znuB] + HMPREF0946_01381 [znuA]/HMPREF0946_01382 [znuA] (relation type not given).
- Zinc cation/Manganese/Fe2+ is linked to the complex of HMPREF0946_00158 [troB] + HMPREF0946_00160 [troD] + HMPREF0946_00159 [troC] + HMPREF0946_00157 [troA] (relation type not given).
- Methyl beta-D-galactoside is linked to the complex of HMPREF0946_00612 [mglA] + HMPREF0946_00613 [mglC] + HMPREF0946_00611 [mglB] (relation type not given).
- Nickel is linked to HMPREF0946_01366 [cbiK]/HMPREF0946_00413 [cbiK] (relation type not given).
- Biotin is linked to HMPREF0946_02099 [bioY] (relation type not given).
- Biotin is linked to the complex of HMPREF0946_02102 [ecfT] + HMPREF0946_02100 [ecfA1] + HMPREF0946_02099 [bioY] + HMPREF0946_02101 [ecfA2] (relation type not given).

[Genes]
- HMPREF0946_00868: hypothetical protein [K02012]
- HMPREF0946_01008: hypothetical protein [K02012]
- HMPREF0946_00866: hypothetical protein [K02011]
- HMPREF0946_01007: hypothetical protein [K02011]
- HMPREF0946_01006: hypothetical protein [K02010; EC 7.2.2.7]
- HMPREF0946_00867: Fe(3+) ions import ATP-binding protein FbpC [K02010; EC 7.2.2.7]
- HMPREF0946_00652: hypothetical protein [K11069]
- HMPREF0946_02081: hypothetical protein [K11070]
- HMPREF0946_02080: hypothetical protein [K11071]
- HMPREF0946_02079: spermidine/putrescine import ATP-binding protein PotA [K11072; EC 7.6.2.11]
- HMPREF0946_02105: hypothetical protein [K05845]
- HMPREF0946_02104: hypothetical protein [K05847; EC 7.6.2.9]
- HMPREF0946_00611: hypothetical protein [K10540]
- HMPREF0946_00613: hypothetical protein [K10541]
- HMPREF0946_00612: galactose/methyl galactoside import ATP-binding protein MglA [K10542; EC 7.5.2.11]
- HMPREF0946_00581: phosphate/phosphite/phosphonate ABC transporters, periplasmic binding protein [K02044]
- HMPREF0946_00583: hypothetical protein [K02042]
- HMPREF0946_00582: phosphonate import ATP-binding protein PhnC [K02041; EC 7.3.2.2]
- HMPREF0946_00281: hypothetical protein [K23059]
- HMPREF0946_00283: His/Glu/Gln/Arg/opine family amino ABC transporter, permease, 3-TM region [K17077]
- HMPREF0946_00282: hypothetical protein [K23060; EC 7.4.2.1]
- HMPREF0946_01053: hypothetical protein [K01999]
- HMPREF0946_01052: hypothetical protein [K01997]
- HMPREF0946_01051: hypothetical protein [K01998]
- HMPREF0946_01050: hypothetical protein [K01995]
- HMPREF0946_01049: hypothetical protein [K01996]
- HMPREF0946_00138: YaeC family lipoprotein [K02073]
- HMPREF0946_00139: hypothetical protein [K02072]
- HMPREF0946_00140: methionine import ATP-binding protein MetN [K02071]
- HMPREF0946_00375: nickel ABC transporter, nickel/metallophore periplasmic binding protein [K15584]
- HMPREF0946_01192: nickel ABC transporter, nickel/metallophore periplasmic binding protein [K15584]
- HMPREF0946_01191: hypothetical protein [K15585]
- HMPREF0946_00371: hypothetical protein [K15585]
- HMPREF0946_01190: hypothetical protein [K15586]
- HMPREF0946_00372: hypothetical protein [K15586]
- HMPREF0946_00373: hypothetical protein [K15587; EC 7.2.2.11]
- HMPREF0946_01189: hypothetical protein [K15587; EC 7.2.2.11]
- HMPREF0946_01188: hypothetical protein [K10824; EC 7.2.2.11]
- HMPREF0946_01381: hypothetical protein [K09815]
- HMPREF0946_01382: hypothetical protein [K09815]
- HMPREF0946_01379: hypothetical protein [K09816]
- HMPREF0946_01380: hypothetical protein [K09817; EC 7.2.2.20]
- HMPREF0946_00157: hypothetical protein [K11707]
- HMPREF0946_00159: hypothetical protein [K11708]
- HMPREF0946_00160: hypothetical protein [K11709]
- HMPREF0946_00158: hypothetical protein [K11710; EC 7.2.2.5]
- HMPREF0946_01366: hypothetical protein [K10094]
- HMPREF0946_00413: hypothetical protein [K10094]
- HMPREF0946_02099: hypothetical protein [K03523]
- HMPREF0946_02102: hypothetical protein [K16785]
- HMPREF0946_02100: cobalt import ATP-binding protein CbiO 1 [K16786; EC 7.-.-.-]
- HMPREF0946_02101: cobalt import ATP-binding protein CbiO 2 [K16787; EC 7.-.-.-]
- HMPREF0946_00114: LolC/E family lipoprotein releasing system, transmembrane protein [K09808]
- HMPREF0946_00115: lipoprotein-releasing system ATP-binding protein LolD [K09810; EC 7.6.2.-]
- HMPREF0946_00492: hypothetical protein [K07091]
- HMPREF0946_00491: hypothetical protein [K11720]
- HMPREF0946_00181: hypothetical protein [K06861; EC 7.5.2.5]
- HMPREF0946_01044: hypothetical protein [K09811]
- HMPREF0946_00656: hypothetical protein [K14698; EC 7.-.-.-]
- HMPREF0946_01001: hypothetical protein [K14698; EC 7.-.-.-]
- HMPREF0946_00655: hypothetical protein [K14699; EC 7.-.-.-]
- HMPREF0946_01002: hypothetical protein [K14699; EC 7.-.-.-]
- HMPREF0946_01056: hypothetical protein [K18887]
- HMPREF0946_01057: hypothetical protein [K18888]
